Peptidoglycan biosynthesis in Acetobacter nitrogenifigens DSM 23921 = NBRC 105050

Class: Cell wall biogenesis. Proteins placed by automatic annotation (unreviewed entries).

Member: D-alanine--D-alanine ligase (EC 6.3.2.4). Genes: ddl (ANI02nite_09890, A0A511X854)
  2 D-alanine + ATP = D-alanyl-D-alanine + ADP + phosphate + H(+) [RHEA:11224]
Member: UDP-N-acetylmuramate dehydrogenase (EC 1.3.1.98). Genes: murB (ANI02nite_09880, A0A511X830)
  UDP-N-acetyl-alpha-D-muramate + NADP(+) = UDP-N-acetyl-3-O-(1-carboxyvinyl)-alpha-D-glucosamine + NADPH + H(+) [RHEA:12248]
Member: glutamate racemase (EC 5.1.1.3). Genes: murI (ANI02nite_04740, A0A511X6M8)
  L-glutamate = D-glutamate [RHEA:12813]
Member: UDP-N-acetylmuramoyl-L-alanine--D-glutamate ligase (EC 6.3.2.9). Genes: murD (ANI02nite_09840, A0A511X827)
  UDP-N-acetyl-alpha-D-muramoyl-L-alanine + D-glutamate + ATP = UDP-N-acetyl-alpha-D-muramoyl-L-alanyl-D-glutamate + ADP + phosphate + H(+) [RHEA:16429]
Member: UDP-N-acetylglucosamine 1-carboxyvinyltransferase (EC 2.5.1.7). Genes: murA (ANI02nite_05000, A0A511X6N3)
  phosphoenolpyruvate + UDP-N-acetyl-alpha-D-glucosamine = UDP-N-acetyl-3-O-(1-carboxyvinyl)-alpha-D-glucosamine + phosphate [RHEA:18681]
Member: UDP-N-acetylmuramate--L-alanine ligase (EC 6.3.2.8). Genes: murC (ANI02nite_09870, A0A511X817)
  UDP-N-acetyl-alpha-D-muramate + L-alanine + ATP = UDP-N-acetyl-alpha-D-muramoyl-L-alanine + ADP + phosphate + H(+) [RHEA:23372]
Member: UDP-N-acetylmuramoyl-L-alanyl-D-glutamate--2,6-diaminopimelate ligase (EC 6.3.2.13). Genes: murE (ANI02nite_09810, A0A511X821)
  UDP-N-acetyl-alpha-D-muramoyl-L-alanyl-D-glutamate + meso-2,6-diaminopimelate + ATP = UDP-N-acetyl-alpha-D-muramoyl-L-alanyl-gamma-D-glutamyl-meso-2,6-diaminopimelate + ADP + phosphate + H(+) [RHEA:23676]
Member: peptidoglycan glycosyltransferase (EC 2.4.99.28). Genes: rodA (ANI02nite_11590, A0A511X8K2), ANI02nite_25260 (A0A511XCI4)
  [GlcNAc-(1->4)-Mur2Ac(oyl-L-Ala-gamma-D-Glu-L-Lys-D-Ala-D-Ala)](n)-di-trans,octa-cis-undecaprenyl diphosphate + beta-D-GlcNAc-(1->4)-Mur2Ac(oyl-L-Ala-gamma-D-Glu-L-Lys-D-Ala-D-Ala)-di-trans,octa-cis-undecaprenyl diphosphate = [GlcNAc-(1->4)-Mur2Ac(oyl-L-Ala-gamma-D-Glu-L-Lys-D-Ala-D-Ala)](n+1)-di-trans,octa-cis-undecaprenyl diphosphate + di-trans,octa-cis-undecaprenyl diphosphate + H(+) [RHEA:23708]
Member: UDP-N-acetylmuramoyl-tripeptide--D-alanyl-D-alanine ligase (EC 6.3.2.10). Genes: murF (ANI02nite_09820, A0A511X835)
  D-alanyl-D-alanine + UDP-N-acetyl-alpha-D-muramoyl-L-alanyl-gamma-D-glutamyl-meso-2,6-diaminopimelate + ATP = UDP-N-acetyl-alpha-D-muramoyl-L-alanyl-gamma-D-glutamyl-meso-2,6-diaminopimeloyl-D-alanyl-D-alanine + ADP + phosphate + H(+) [RHEA:28374]
Member: phospho-N-acetylmuramoyl-pentapeptide-transferase (EC 2.7.8.13). Genes: mraY (ANI02nite_09830, A0A511X825)
  UDP-N-acetyl-alpha-D-muramoyl-L-alanyl-gamma-D-glutamyl-meso-2,6-diaminopimeloyl-D-alanyl-D-alanine + di-trans,octa-cis-undecaprenyl phosphate = di-trans,octa-cis-undecaprenyl diphospho-N-acetyl-alpha-D-muramoyl-L-alanyl-D-glutamyl-meso-2,6-diaminopimeloyl-D-alanyl-D-alanine + UMP [RHEA:28386]
Member: undecaprenyldiphospho-muramoylpentapeptide beta-N-acetylglucosaminyltransferase (EC 2.4.1.227). Genes: murG (ANI02nite_09860, A0A511X831)
  di-trans,octa-cis-undecaprenyl diphospho-N-acetyl-alpha-D-muramoyl-L-alanyl-D-glutamyl-meso-2,6-diaminopimeloyl-D-alanyl-D-alanine + UDP-N-acetyl-alpha-D-glucosamine = di-trans,octa-cis-undecaprenyl diphospho-[N-acetyl-alpha-D-glucosaminyl-(1->4)]-N-acetyl-alpha-D-muramoyl-L-alanyl-D-glutamyl-meso-2,6-diaminopimeloyl-D-alanyl-D-alanine + UDP + H(+) [RHEA:31227]
Other members. Genes: murJ (ANI02nite_04210, A0A511X6F3), ANI02nite_05480 (A0A511X6T6), ANI02nite_28030 (A0A511XD81), ANI02nite_28670 (A0A511XDE7)
